Citrate cycle (TCA cycle) in Eremothecium sinecaudum
Subsystem of ecModel_batch_improved (Yeast-Species-GEMs, ec_Eremothecium_sinecaudum_GEM), a genome-scale metabolic model of Eremothecium sinecaudum. It holds 39 reactions and 23 genes.

reaction | equation | compartment | EC | gene rule | PMID
citrate synthase, peroxisomal | acetyl-CoA + H2O + oxaloacetate => citrate + CoA + H+ | peroxisome | 2.3.3.16 | A0A120K2L6_9SACH | -
isocitrate dehydrogenase (NADP+), peroxisomal (arm) | isocitrate + NADP(+) => pmet_r_0661 | peroxisome | - | A0A0X8HR56_9SACH or A0A0X8HRE4_9SACH | -
isocitrate dehydrogenase (NADP+), peroxisomal (No1) | 4.7646e-06 prot_A0A0X8HR56 [cytoplasm] + pmet_r_0661 [peroxisome] => 2-oxoglutarate [peroxisome] + CO2 [peroxisome] + NADPH [peroxisome] | several | - | A0A0X8HR56_9SACH | -
isocitrate dehydrogenase (NADP+), peroxisomal (No2) | 4.7646e-06 prot_A0A0X8HRE4 [cytoplasm] + pmet_r_0661 [peroxisome] => 2-oxoglutarate [peroxisome] + CO2 [peroxisome] + NADPH [peroxisome] | several | - | A0A0X8HRE4_9SACH | -
pyruvate carboxylase (No1) | ATP + bicarbonate + pyruvate + 4.6296e-06 prot_A0A109UYA7 => ADP + H+ + oxaloacetate + phosphate | cytoplasm | - | A0A109UYA7_9SACH | -
phosphoenolpyruvate carboxykinase | ATP + oxaloacetate => ADP + CO2 + phosphoenolpyruvate | cytoplasm | 4.1.1.49 | A0A0X8HWY6_9SACH | -
malate dehydrogenase, cytoplasmic (reversible) | H+ + NADH + oxaloacetate => (S)-malate + NAD | cytoplasm | 1.1.1.37 | A0A120K0R4_9SACH | -
malate dehydrogenase, cytoplasmic | (S)-malate + NAD => H+ + NADH + oxaloacetate | cytoplasm | 1.1.1.37 | A0A120K0R4_9SACH | -
fumarase, cytoplasmic (reversible) | (S)-malate => fumarate + H2O | cytoplasm | 4.2.1.2 | A0A0X8HRK6_9SACH | -
fumarase, cytoplasmic | fumarate + H2O => (S)-malate | cytoplasm | 4.2.1.2 | A0A0X8HRK6_9SACH | -
pyruvate dehydrogenase (No1) | CoA [mitochondrion] + NAD [mitochondrion] + pyruvate [mitochondrion] + 3.9739e-06 prot_A0A0X8HRS7 [cytoplasm] + 3.9739e-06 prot_A0A0X8HVB7 [cytoplasm] + 3.9739e-06 prot_A0A109UY64 [cytoplasm] + 3.9739e-06 prot_A0A120K1D0 [cytoplasm] + 3.9739e-06 prot_A0A120K1W3 [cytoplasm] => acetyl-CoA [mitochondrion] + CO2 [mitochondrion] + NADH [mitochondrion] | several | - | A0A120K1W3_9SACH and A0A0X8HVB7_9SACH and A0A0X8HRS7_9SACH and A0A120K1D0_9SACH and A0A109UY64_9SACH | -
citrate synthase | acetyl-CoA + H2O + oxaloacetate => citrate + CoA + H+ | mitochondrion | 2.3.3.1 | A0A120K2L6_9SACH | -
citrate to cis-aconitate(3-) (No1) | citrate [mitochondrion] + 1.382e-10 prot_A0A109UYG4 [cytoplasm] => cis-aconitate [mitochondrion] + H2O [mitochondrion] | several | - | A0A109UYG4_9SACH | -
cis-aconitate(3-) to isocitrate (No1) | cis-aconitate [mitochondrion] + H2O [mitochondrion] + 1.382e-10 prot_A0A109UYG4 [cytoplasm] => isocitrate [mitochondrion] | several | - | A0A109UYG4_9SACH | -
isocitrate dehydrogenase (NAD+) | isocitrate + NAD => 2-oxoglutarate + CO2 + NADH | mitochondrion | 1.1.1.41 | A0A109UZ47_9SACH and A0A109V0J8_9SACH | -
oxoglutarate dehydrogenase (lipoamide) (No1) | 2-oxoglutarate [mitochondrion] + H+ [mitochondrion] + lipoamide [mitochondrion] + 4.2801e-07 prot_A0A0X8HRS7 [cytoplasm] + 4.2801e-07 prot_A0A109UWQ3 [cytoplasm] + 4.2801e-07 prot_A0A120K1S2 [cytoplasm] => CO2 [mitochondrion] + S(8)-succinyldihydrolipoamide [mitochondrion] | several | - | A0A109UWQ3_9SACH and A0A0X8HRS7_9SACH and A0A120K1S2_9SACH | -
oxoglutarate dehydrogenase (dihydrolipoamide S-succinyltransferase) (No1) | CoA [mitochondrion] + S(8)-succinyldihydrolipoamide [mitochondrion] + 3.0899e-07 prot_A0A0X8HRS7 [cytoplasm] + 3.0899e-07 prot_A0A109UWQ3 [cytoplasm] + 3.0899e-07 prot_A0A120K1S2 [cytoplasm] => dihydrolipoamide [mitochondrion] + succinyl-CoA [mitochondrion] | several | - | A0A109UWQ3_9SACH and A0A0X8HRS7_9SACH and A0A120K1S2_9SACH | -
glycine-cleavage complex (lipoamide) (No1) | dihydrolipoamide [mitochondrion] + NAD [mitochondrion] + 3.0899e-07 prot_A0A0X8HRS7 [cytoplasm] + 3.0899e-07 prot_A0A109UWQ3 [cytoplasm] + 3.0899e-07 prot_A0A120K1S2 [cytoplasm] => H+ [mitochondrion] + lipoamide [mitochondrion] + NADH [mitochondrion] | several | - | A0A109UWQ3_9SACH and A0A0X8HRS7_9SACH and A0A120K1S2_9SACH | -
succinate-CoA ligase (ADP-forming) (No1) | ADP [mitochondrion] + phosphate [mitochondrion] + succinyl-CoA [mitochondrion] + 1.382e-06 prot_A0A0X8HRV1 [cytoplasm] + 1.382e-06 prot_A0A120K2M5 [cytoplasm] => ATP [mitochondrion] + CoA [mitochondrion] + succinate [mitochondrion] | several | - | A0A0X8HRV1_9SACH and A0A120K2M5_9SACH | -
succinate dehydrogenase (ubiquinone-6) (No1) | succinate [mitochondrion] + ubiquinone-6 [mitochondrion] + 1.6633e-06 prot_A0A0X8HT74 [cytoplasm] + 1.6633e-06 prot_A0A0X8HWF2 [cytoplasm] + 1.6633e-06 prot_A0A120K154 [cytoplasm] => fumarate [mitochondrion] + ubiquinol-6 [mitochondrion] | several | - | AW171_hschr2831 [A0A120K154_9SACH] and A0A0X8HWF2_9SACH and A0A0X8HT74_9SACH | -
fumarase | fumarate + H2O => (S)-malate | mitochondrion | 4.2.1.2 | A0A0X8HRK6_9SACH | -
fumarase (reversible) | (S)-malate => fumarate + H2O | mitochondrion | 4.2.1.2 | A0A0X8HRK6_9SACH | -
succinate dehydrogenase (ubiquinone-6) (reversible) (No1) | fumarate [mitochondrion] + ubiquinol-6 [mitochondrion] + 4.6296e-06 prot_A0A0X8HT74 [cytoplasm] + 4.6296e-06 prot_A0A0X8HWF2 [cytoplasm] + 4.6296e-06 prot_A0A120K154 [cytoplasm] => succinate [mitochondrion] + ubiquinone-6 [mitochondrion] | several | - | AW171_hschr2831 [A0A120K154_9SACH] and A0A0X8HWF2_9SACH and A0A0X8HT74_9SACH | -
malate dehydrogenase (No1) | (S)-malate [mitochondrion] + NAD [mitochondrion] + 1.5432e-05 prot_A0A0X8HS93 [cytoplasm] => H+ [mitochondrion] + NADH [mitochondrion] + oxaloacetate [mitochondrion] | several | - | A0A0X8HS93_9SACH | -
malate dehydrogenase (reversible) (No1) | H+ [mitochondrion] + NADH [mitochondrion] + oxaloacetate [mitochondrion] + 6.101e-08 prot_A0A0X8HS93 [cytoplasm] => (S)-malate [mitochondrion] + NAD [mitochondrion] | several | - | A0A0X8HS93_9SACH | -
isocitrate dehydrogenase (arm) | isocitrate + NADP(+) => pmet_r_2131 | mitochondrion | - | A0A0X8HR56_9SACH or A0A0X8HRE4_9SACH | -
isocitrate dehydrogenase (No1) | 4.7646e-06 prot_A0A0X8HR56 [cytoplasm] + pmet_r_2131 [mitochondrion] => 2-oxoglutarate [mitochondrion] + CO2 [mitochondrion] + NADPH [mitochondrion] | several | - | A0A0X8HR56_9SACH | -
isocitrate dehydrogenase (No2) | 4.7646e-06 prot_A0A0X8HRE4 [cytoplasm] + pmet_r_2131 [mitochondrion] => 2-oxoglutarate [mitochondrion] + CO2 [mitochondrion] + NADPH [mitochondrion] | several | - | A0A0X8HRE4_9SACH | -
cis-aconitate(3-) to isocitrate (reversible) (No1) | isocitrate [mitochondrion] + 1.382e-10 prot_A0A109UYG4 [cytoplasm] => cis-aconitate [mitochondrion] + H2O [mitochondrion] | several | - | A0A109UYG4_9SACH | -
citrate to cis-aconitate(3-) (reversible) (No1) | cis-aconitate [mitochondrion] + H2O [mitochondrion] + 1.382e-10 prot_A0A109UYG4 [cytoplasm] => citrate [mitochondrion] | several | - | A0A109UYG4_9SACH | -
citrate to cis-aconitate(3-), cytoplasmic (No1) | citrate + 1.382e-10 prot_A0A109UYG4 => cis-aconitate + H2O | cytoplasm | - | A0A109UYG4_9SACH | -
cis-aconitate(3-) to isocitrate (No1) | cis-aconitate + H2O + 1.382e-10 prot_A0A109UYG4 => isocitrate | cytoplasm | - | A0A109UYG4_9SACH | -
isocitrate dehydrogenase (NADP) (arm) | isocitrate + NADP(+) => pmet_r_0659 | cytoplasm | - | A0A0X8HR56_9SACH or A0A0X8HRE4_9SACH | -
isocitrate dehydrogenase (NADP) (No1) | pmet_r_0659 + 4.7646e-06 prot_A0A0X8HR56 => 2-oxoglutarate + CO2 + NADPH | cytoplasm | - | A0A0X8HR56_9SACH | -
isocitrate dehydrogenase (NADP) (No2) | pmet_r_0659 + 4.7646e-06 prot_A0A0X8HRE4 => 2-oxoglutarate + CO2 + NADPH | cytoplasm | - | A0A0X8HRE4_9SACH | -
cis-aconitate(3-) to isocitrate (reversible) (No1) | isocitrate + 1.382e-10 prot_A0A109UYG4 => cis-aconitate + H2O | cytoplasm | - | A0A109UYG4_9SACH | -
citrate to cis-aconitate(3-), cytoplasmic (reversible) (No1) | cis-aconitate + H2O + 1.382e-10 prot_A0A109UYG4 => citrate | cytoplasm | - | A0A109UYG4_9SACH | -
itaconate-CoA ligase (ADP-forming) (No1) | ATP [mitochondrion] + CoA [mitochondrion] + itaconate [mitochondrion] + 4.7241e-06 prot_A0A0X8HRV1 [cytoplasm] + 4.7241e-06 prot_A0A120K2M5 [cytoplasm] => ADP [mitochondrion] + itaconyl-CoA [mitochondrion] + phosphate [mitochondrion] | several | - | A0A0X8HRV1_9SACH and A0A120K2M5_9SACH | -
itaconate-CoA ligase (ADP-forming) (reversible) (No1) | ADP [mitochondrion] + itaconyl-CoA [mitochondrion] + phosphate [mitochondrion] + 1.2626e-05 prot_A0A0X8HRV1 [cytoplasm] + 1.2626e-05 prot_A0A120K2M5 [cytoplasm] => ATP [mitochondrion] + CoA [mitochondrion] + itaconate [mitochondrion] | several | - | A0A0X8HRV1_9SACH and A0A120K2M5_9SACH | -